Organism: Devosia geojensis. Proteins placed by automatic annotation (unreviewed entries).

Sub-pathway: IMP from hypoxanthine
Step 1 of 1: hypoxanthine phosphoribosyltransferase (EC 2.4.2.8). Genes: VE25_09120 (A0A0F5FTA0)
  GMP + diphosphate = guanine + 5-phospho-alpha-D-ribose 1-diphosphate [RHEA:25424]
  IMP + diphosphate = hypoxanthine + 5-phospho-alpha-D-ribose 1-diphosphate [RHEA:17973]

Pathway: IMP biosynthesis via salvage pathway (purine metabolism) in Devosia geojensis.
